Organism: Sulfuriroseicoccus oceanibius. Proteins placed by automatic annotation (unreviewed entries).

Sub-pathway: CoA from (R)-pantothenate
Step 1 of 5: pantothenate kinase (EC 2.7.1.33). Genes: coaX (G3M56_002150, A0A6B3L6B1)
  (R)-pantothenate + ATP = (R)-4'-phosphopantothenate + ADP + H(+) [RHEA:16373]
Step 4 of 5: pantetheine-phosphate adenylyltransferase (EC 2.7.7.3). Genes: coaD (G3M56_006990, A0A6B3L7E6)
  (R)-4'-phosphopantetheine + ATP + H(+) = 3'-dephospho-CoA + diphosphate [RHEA:19801]
Step 5 of 5: dephospho-CoA kinase (EC 2.7.1.24). Genes: coaE (G3M56_011570, A0A6B3L7K3)
  3'-dephospho-CoA + ATP = ADP + CoA + H(+) [RHEA:18245]

Pathway: coenzyme A biosynthesis (cofactor biosynthesis) in Sulfuriroseicoccus oceanibius.
